Purine nucleoside salvage in Jaminaea rosea

Class: Purine metabolism. Proteins placed by automatic annotation (unreviewed entries).

Other members. Genes: BDZ90DRAFT_280194 (A0A316UN34)
